Organism: Xylanimonas oleitrophica. Proteins placed by automatic annotation (unreviewed entries).

Member: phosphoenolpyruvate guanylyltransferase (EC 2.7.7.105). Genes: cofC (DNL40_15315, A0A2W5WJI2)
  phosphoenolpyruvate + GTP + H(+) = enolpyruvoyl-2-diphospho-5'-guanosine + diphosphate [RHEA:30519]

Pathway: coenzyme F420 biosynthesis (cofactor biosynthesis) in Xylanimonas oleitrophica.
